Molybdopterin biosynthesis in Paracoccidioides lutzii

Class: Cofactor biosynthesis. Proteins placed by automatic annotation (unreviewed entries).

Member: molybdopterin synthase (EC 2.8.1.12). Genes: cnxH (PAAG_06671, C1H7D0)
  2 [molybdopterin-synthase sulfur-carrier protein]-C-terminal-Gly-aminoethanethioate + cyclic pyranopterin phosphate + H2O = molybdopterin + 2 [molybdopterin-synthase sulfur-carrier protein]-C-terminal Gly-Gly + 2 H(+) [RHEA:26333]
Member: molybdopterin molybdotransferase (EC 2.10.1.1); molybdopterin adenylyltransferase (EC 2.7.7.75). Genes: PAAG_03898 (C1GZF4)
  adenylyl-molybdopterin + molybdate = Mo-molybdopterin + AMP + H(+) [RHEA:35047]
  molybdopterin + ATP + H(+) = adenylyl-molybdopterin + diphosphate [RHEA:31331]
Member: molybdopterin-synthase adenylyltransferase (EC 2.7.7.80); molybdopterin synthase sulfurtransferase (EC 2.8.1.11). Genes: uba4 (PAAG_06101, C1H5Z1)
  [molybdopterin-synthase sulfur-carrier protein]-C-terminal Gly-Gly + ATP + H(+) = [molybdopterin-synthase sulfur-carrier protein]-C-terminal Gly-Gly-AMP + diphosphate [RHEA:43616]
  [molybdopterin-synthase sulfur-carrier protein]-C-terminal Gly-Gly-AMP + S-sulfanyl-L-cysteinyl-[cysteine desulfurase] + AH2 = [molybdopterin-synthase sulfur-carrier protein]-C-terminal-Gly-aminoethanethioate + L-cysteinyl-[cysteine desulfurase] + A + AMP + 2 H(+) [RHEA:48612]
Member: cyclic pyranopterin monophosphate synthase (EC 4.6.1.17); GTP 3',8-cyclase (EC 4.1.99.22). Genes: PAAG_08545 (C1HCQ4)
  (8S)-3',8-cyclo-7,8-dihydroguanosine 5'-triphosphate = cyclic pyranopterin phosphate + diphosphate [RHEA:49580]
  GTP + AH2 + S-adenosyl-L-methionine = (8S)-3',8-cyclo-7,8-dihydroguanosine 5'-triphosphate + 5'-deoxyadenosine + L-methionine + A + H(+) [RHEA:49576]
Other members. Genes: cnxG (PAAG_06837, C1H7U6)
